PlantSEED subsystem: Phosphatidylethanolamine biosynthesis

Organism: Glycine max. PlantSEED functional roles with their genes and reactions; genes were assigned by protein similarity to curated Arabidopsis enzymes.

Ethanolamine kinase (EC 2.7.1.82)
  genes: Glyma.06G216800.1, Glyma.04G148300.1, Glyma.14G073400.1
  ATP + Aminoethanol <=> ADP + H+ + Phosphoethanolamine
Ethanolamine-phosphate cytidylyltransferase (EC 2.7.7.14)
  genes: Glyma.08G028200.1, Glyma.09G270100.1, Glyma.05G221700.1, Glyma.18G220000.1
  CTP + H+ + Phosphoethanolamine <=> PPi + CDPethanolamine
Ethanolaminephosphotransferase (EC 2.7.8.1)
  genes: Glyma.02G128300.1, Glyma.12G081900.1
  CDPethanolamine + 1,2-Diacyl-sn-glycerol <=> CMP + H+ + L-1-PHOSPHATIDYL-ETHANOLAMINE
Phosphatidylserine decarboxylase (EC 4.1.1.65)
  genes: Glyma.01G207800.1, Glyma.11G034500.1, Glyma.15G051100.1, Glyma.03G071100.1, Glyma.08G181200.1
  H+ + L-1-PHOSPHATIDYL-SERINE <=> CO2 + L-1-PHOSPHATIDYL-ETHANOLAMINE

Class: Lipids

MetaCyc pathways covered: phosphatidylethanolamine biosynthesis I; phosphatidylethanolamine biosynthesis II